Urate degradation in Neophocaena asiaeorientalis asiaeorientalis

Class: Purine metabolism. Proteins placed by automatic annotation (unreviewed entries).

Sub-pathway: (S)-allantoin from urate
Step 1 of 3: factor independent urate hydroxylase (EC 1.7.3.3). Genes: LOC112415079 (A0A341DC75)
  urate + O2 + H2O = 5-hydroxyisourate + H2O2 [RHEA:21368]
